Organism: Physcomitrium patens
Source: MapMan bin assignment (PLAZA 5.0)

Genes assigned to this bin (3):
- LOC112274349 (carotenoid 9,10(9',10')-cleavage dioxygenase)
- LOC112295238 (carotenoid 9,10(9',10')-cleavage dioxygenase)
- LOC112275097 (carotenoid 9,10(9',10')-cleavage dioxygenase)

MapMan bin: Secondary metabolism > terpenoids > carotenoid biosynthesis > apocarotenoids > class-CCD1 carotenoid cleavage dioxygenase
Identifier: 9.1.6.3.1
Parent bin: Secondary metabolism > terpenoids > carotenoid biosynthesis > apocarotenoids
